L-threonine degradation via oxydo-reductase pathway in Neoaquamicrobium microcysteis

Class: Amino-acid degradation. Proteins placed by automatic annotation (unreviewed entries).

Sub-pathway: glycine from L-threonine
Step 1 of 2: L-threonine 3-dehydrogenase (EC 1.1.1.103). Genes: tdh (FY036_12865, A0A5D4GUC4)
  L-threonine + NAD(+) = (2S)-2-amino-3-oxobutanoate + NADH + H(+) [RHEA:13161]
Step 2 of 2: glycine C-acetyltransferase (EC 2.3.1.29). Genes: kbl (FY036_12900, A0A5D4GVE4)
  glycine + acetyl-CoA = (2S)-2-amino-3-oxobutanoate + CoA [RHEA:20736]
